Carotenoid biosynthesis in Coccidioides immitis (strain RS)
Subsystem of Path2Models BMID000000141846, a genome-scale metabolic model of Coccidioides immitis (strain RS). It holds 1 reaction and 1 gene.
The model assigns no subsystems; reactions are grouped by the KEGG pathway of their KEGG reaction, so a group may be only a fragment of its pathway. Arrows are two-way because the pipeline did not curate directions.

1. farnesyl-diphosphate:farnesyl-diphosphate farnesyltransferase, EC 2.5.1.-, 2.5.1.103, 2.5.1.21, 2.5.1.96
   2 Farnesyl diphosphate <=> diphosphate(3-) + presqualene diphosphate  (intracellular)
   Genes: CIMG_08115